Organism: Plesiocystis pacifica SIR-1. Proteins placed by automatic annotation (unreviewed entries).

Sub-pathway: (R)-lactate from methylglyoxal
Step 2 of 2: hydroxyacylglutathione hydrolase (EC 3.1.2.6). Genes: gloB (PPSIR1_39545, A6FY39)
  an S-(2-hydroxyacyl)glutathione + H2O = a 2-hydroxy carboxylate + glutathione + H(+) [RHEA:21864]

Pathway: methylglyoxal degradation (secondary metabolite metabolism) in Plesiocystis pacifica SIR-1.
